Bacterial invasion of epithelial cells - Amborella trichopoda
KEGG pathway atr05100
Organism: Amborella trichopoda (Eukaryotes > Plants > Basal angiosperms > Amborella family)
Projected from a reference pathway through KEGG orthologs, so not all of it need apply to this organism.
Class: Human Diseases > Infectious disease: bacterial

Many pathogenic bacteria can invade phagocytic and non-phagocytic cells and colonize them intracellularly, then become disseminated to other cells. Invasive bacteria induce their own uptake by non-phagocytic host cells (e.g. epithelial cells) using two mechanisms referred to as zipper model and trigger model. Listeria, Staphylococcus, Streptococcus, and Yersinia are examples of bacteria that enter using the zipper model. These bacteria express proteins on their surfaces that interact with cellular receptors, initiating signalling cascades that result in close apposition of the cellular membrane around the entering bacteria. Shigella and Salmonella are the examples of bacteria entering cells using the trigger model. These bacteria use type III secretion systems to inject protein effectors that interact with the actin cytoskeleton.

Genes
* ROP9 (18426652): rac-like GTP-binding protein ARAC7 [K04392]
* 18427603: rac-like GTP-binding protein 3 [K04392]
* 18429129: rac-like GTP-binding protein RAC2 [K04392]
* 18436641: rac-like GTP-binding protein ARAC3 [K04392]
* 18442255: rac-like GTP-binding protein RAC2 [K04392]
* ARP2 (18434473): actin-related protein 2 isoform X2 [K17260]
* DIS1 (18441941): actin-related protein 3 [K18584]
* 18444169: actin-related protein 2/3 complex subunit 1A [K05757]
* 18433187: actin-related protein 2/3 complex subunit 2A [K05758]
* ARPC2B (18447326): actin-related protein 2/3 complex subunit 2B [K05758]
* 18448964: actin-related protein 2/3 complex subunit 2A isoform X1 [K05758]
* ARPC3 (105420745): actin-related protein 2/3 complex subunit 3 isoform X1 [K05756]
* ARPC4 (18430675): actin-related protein 2/3 complex subunit 4 isoform X1 [K05755]
* 18428231: actin-related protein 2/3 complex subunit 5A [K05754]
* 18433102: dynamin-2A [K01528; EC 3.6.5.5]
* 18433494: clathrin heavy chain 2 [K04646]
* 105420183: probable serine/threonine-protein kinase DDB_G0271682 isoform X1 [K06272; EC 2.7.11.1]
* REV7 (18423734): DNA polymerase zeta processivity subunit isoform X1 [K13728]
